A KEGG organism pathway
Organism: Nocardioides jishulii (Prokaryotes > Bacteria > Actinomycetota > Nocardioides)
The steps and any description are KEGG's general ones. This genome's genes are matched to them by orthology.
Only part of this genome's gene assignments is listed here.

Interactions and regulation (reference wiring, genes placed by orthology):
- Key: -> activation, -| inhibition, => induced expression, =| repressed expression, --- binding, -+- dissociation, ..> indirect effect, -/- lost interaction, ... state change.
- FCL41_04905 [iscS] -> FCL41_02045 [TST]/FCL41_06730 [TST]
- FCL41_04905 [iscS] -> moeZ

Genes:
- mnmA (FCL41_04910): tRNA 2-thiouridine(34) synthase MnmA [K00566; EC 2.8.1.13]
- FCL41_02045: sulfurtransferase [K01011; EC 2.8.1.1, 2.8.1.2]
- FCL41_06730: sulfurtransferase [K01011; EC 2.8.1.1, 2.8.1.2]
- thiS (FCL41_03445): sulfur carrier protein [K03154]
- FCL41_11935: molybdenum cofactor biosynthesis protein MoaE [K03635; EC 2.8.1.12]
- moaC (FCL41_14145): cyclic pyranopterin monophosphate synthase MoaC [K03637; EC 4.6.1.17]
- moaA (FCL41_08210): GTP 3',8-cyclase MoaA [K03639; EC 4.1.99.22]
- FCL41_04905: cysteine desulfurase [K04487; EC 2.8.1.7]
- FCL41_04350: M67 family metallopeptidase [K21140; EC 3.13.1.6]
- moeZ (FCL41_12070): adenylyltransferase/sulfurtransferase MoeZ [K21147; EC 2.7.7.80, 2.7.7.-, 2.8.1.11, 2.8.1.-]
- FCL41_04360: cysteine synthase [K21148; EC 2.5.1.113]

The pathway described above: Sulfur relay system - Nocardioides jishulii
KEGG pathway noi04122
Class: Genetic Information Processing > Folding, sorting and degradation
